Histidine metabolism in unclassified Lachnoclostridium (metagenomic species pangenome msp_0177)
Subsystem of Gut microbiome atlas model msp_0177, a genome-scale metabolic model of unclassified Lachnoclostridium (metagenomic species pangenome msp_0177). It holds 3 reactions.
The model file names no subsystems; reactions are grouped by the subsystem or pathway that their identifiers have in BiGG, VMH, KEGG or MetaCyc, so a group may be only a fragment of its pathway.

reaction | equation | compartment | EC | gene rule | PMID
5-Formiminotetrahydrofolate:L-glutamate N-formiminotransferase | L-Glutamate + 5-Formiminotetrahydrofolate <=> Tetrahydrofolate + N-Formimino-L-glutamate | cytosol | 2.1.2.5 | - | -
4-imidazolone-5-propanoate amidohydrolase | H2O + 4-Imidazolone-5-propanoate => N-Formimino-L-glutamate | cytosol | 3.5.2.7 | - | -
L-Histidinol-phosphate phosphohydrolase | H2O + L-histidinol-phosphate => Phosphate + H+ + L-Histidinol | cytosol | 3.1.3.15 | - | -